Peroxisome - Raphanus sativus (radish)
KEGG pathway rsz04146
Organism: Raphanus sativus (radish) (Eukaryotes > Plants > Eudicots > Mustard family)
The steps and any description are KEGG's general ones. This genome's genes are matched to them by orthology.
Class: Cellular Processes > Transport and catabolism

[Interactions and regulation (reference wiring, genes placed by orthology)]
  108817969 [PEX1] is linked to 108863208 [PEX6] (relation type not given).
  108847890 [PEX5]/130501242 [PEX5]/130505046 [PEX5] is linked to 108823350 [PEX14]/108863106 [PEX14] (relation type not given).

[Genes]
  108821332: cytosolic isocitrate dehydrogenase [NADP] [K00031; EC 1.1.1.42]
  108832928: cytosolic isocitrate dehydrogenase [NADP] [K00031; EC 1.1.1.42]
  108833487: cytosolic isocitrate dehydrogenase [NADP]-like [K00031; EC 1.1.1.42]
  108844253: isocitrate dehydrogenase [NADP], chloroplastic/mitochondrial [K00031; EC 1.1.1.42]
  108827122: xanthine dehydrogenase 1-like [K00106; EC 1.17.1.4, 1.17.3.2]
  108842495: xanthine dehydrogenase 1 [K00106; EC 1.17.1.4, 1.17.3.2]
  108805780: acyl-coenzyme A oxidase 4, peroxisomal [K00232; EC 1.3.3.6]
  108813026: acyl-coenzyme A oxidase 3, peroxisomal isoform X1 [K00232; EC 1.3.3.6]
  108813035: putative acyl-coenzyme A oxidase 3.2, peroxisomal [K00232; EC 1.3.3.6]
  108826546: acyl-coenzyme A oxidase 2, peroxisomal [K00232; EC 1.3.3.6]
  108830931: acyl-coenzyme A oxidase 4, peroxisomal isoform X1 [K00232; EC 1.3.3.6]
  108832022: putative peroxisomal acyl-coenzyme A oxidase 1.2 [K00232; EC 1.3.3.6]
  108842419: peroxisomal acyl-coenzyme A oxidase 1 [K00232; EC 1.3.3.6]
  108844746: putative peroxisomal acyl-coenzyme A oxidase 1.2 isoform X1 [K00232; EC 1.3.3.6]
  108849033: acyl-coenzyme A oxidase 4, peroxisomal [K00232; EC 1.3.3.6]
  108863431: acyl-coenzyme A oxidase 2, peroxisomal [K00232; EC 1.3.3.6]
  130509466: acyl-coenzyme A oxidase 3, peroxisomal [K00232; EC 1.3.3.6]
  108848921: probable sarcosine oxidase [K00306; EC 1.5.3.1, 1.5.3.7]
  108806162: phytanoyl-CoA dioxygenase [K00477; EC 1.14.11.18]
  108824279: phytanoyl-CoA dioxygenase isoform X1 [K00477; EC 1.14.11.18]
  108825810: serine--glyoxylate aminotransferase [K00830; EC 2.6.1.44, 2.6.1.45, 2.6.1.51]
  108863586: serine--glyoxylate aminotransferase [K00830; EC 2.6.1.44, 2.6.1.45, 2.6.1.51]
  108813659: mevalonate kinase-like [K00869; EC 2.7.1.36]
  108828398: mevalonate kinase [K00869; EC 2.7.1.36]
  108844390: uncharacterized protein LOC108844390 isoform X2 [K01578; EC 4.1.1.9]
  108809005: hydroxymethylglutaryl-CoA lyase, mitochondrial isoform X1 [K01640; EC 4.1.3.4]
  108830267: hydroxymethylglutaryl-CoA lyase, mitochondrial isoform X2 [K01640; EC 4.1.3.4]
  108845940: hydroxymethylglutaryl-CoA lyase, mitochondrial isoform X1 [K01640; EC 4.1.3.4]
  108808875: long chain acyl-CoA synthetase 1 [K01897; EC 6.2.1.3]
  108810326: long chain acyl-CoA synthetase 1-like [K01897; EC 6.2.1.3]
  108818117: long chain acyl-CoA synthetase 9, chloroplastic [K01897; EC 6.2.1.3]
  108826069: long chain acyl-CoA synthetase 5 [K01897; EC 6.2.1.3]
  108827671: long chain acyl-CoA synthetase 3 isoform X1 [K01897; EC 6.2.1.3]
  108829859: long chain acyl-CoA synthetase 5 [K01897; EC 6.2.1.3]
  108836505: long chain acyl-CoA synthetase 1-like [K01897; EC 6.2.1.3]
  108842024: long chain acyl-CoA synthetase 4 [K01897; EC 6.2.1.3]
  108849224: long chain acyl-CoA synthetase 1 [K01897; EC 6.2.1.3]
  108849861: long chain acyl-CoA synthetase 7, peroxisomal [K01897; EC 6.2.1.3]
  108855602: long-chain-fatty-acid--[acyl-carrier-protein] ligase AEE15, chloroplastic [K01897; EC 6.2.1.3]
  108856250: probable acyl-activating enzyme 16, chloroplastic [K01897; EC 6.2.1.3]
  108862226: long chain acyl-CoA synthetase 8 [K01897; EC 6.2.1.3]
  108862355: long chain acyl-CoA synthetase 6, peroxisomal [K01897; EC 6.2.1.3]
  108862942: long chain acyl-CoA synthetase 2 [K01897; EC 6.2.1.3]
  108863114: long chain acyl-CoA synthetase 6, peroxisomal [K01897; EC 6.2.1.3]
  130497866: long chain acyl-CoA synthetase 9, chloroplastic-like [K01897; EC 6.2.1.3]
  130512905: long chain acyl-CoA synthetase 8-like [K01897; EC 6.2.1.3]
  108843019: LOW QUALITY PROTEIN: nudix hydrolase 19, chloroplastic [K03426; EC 3.6.1.22]
  108846918: nudix hydrolase 19, chloroplastic [K03426; EC 3.6.1.22]
  108806911: LOW QUALITY PROTEIN: catalase-3 [K03781; EC 1.11.1.6]
  108806920: catalase-1 [K03781; EC 1.11.1.6]
  108818743: catalase-2 [K03781; EC 1.11.1.6]
  108822519: catalase-3 [K03781; EC 1.11.1.6]
  108829316: catalase-3 [K03781; EC 1.11.1.6]
  108829317: catalase-1 [K03781; EC 1.11.1.6]
  108840848: catalase-2 [K03781; EC 1.11.1.6]
  108848408: catalase-2 [K03781; EC 1.11.1.6]
  130498888: catalase-3 [K03781; EC 1.11.1.6]
  130504261: catalase-2-like [K03781; EC 1.11.1.6]
  130511857: catalase-1-like [K03781; EC 1.11.1.6]
  130511869: catalase-2 [K03781; EC 1.11.1.6]
  108806003: superoxide dismutase [Mn] 1, mitochondrial [K04564; EC 1.15.1.1]
  108806361: superoxide dismutase [Mn] 1, mitochondrial [K04564; EC 1.15.1.1]
  108825258: superoxide dismutase [Fe] 3, chloroplastic-like [K04564; EC 1.15.1.1]
  108828469: LOW QUALITY PROTEIN: superoxide dismutase [Fe] 2, chloroplastic-like [K04564; EC 1.15.1.1]
  108831979: superoxide dismutase [Mn] 1, mitochondrial [K04564; EC 1.15.1.1]
  108843599: superoxide dismutase [Fe] 1, chloroplastic [K04564; EC 1.15.1.1]
  108848010: superoxide dismutase [Fe] 2, chloroplastic isoform X1 [K04564; EC 1.15.1.1]
  108854949: superoxide dismutase [Fe] 3, chloroplastic isoform X2 [K04564; EC 1.15.1.1]
  108860526: superoxide dismutase [Mn] 2, mitochondrial [K04564; EC 1.15.1.1]
  130507288: superoxide dismutase [Fe] 2, chloroplastic-like isoform X1 [K04564; EC 1.15.1.1]
  130510475: superoxide dismutase [Fe] 1, chloroplastic-like [K04564; EC 1.15.1.1]
  108808280: superoxide dismutase [Cu-Zn] 1 [K04565; EC 1.15.1.1]
  108809798: LOW QUALITY PROTEIN: superoxide dismutase [Cu-Zn] 2, chloroplastic [K04565; EC 1.15.1.1]
  108815001: superoxide dismutase [Cu-Zn] 3 isoform X1 [K04565; EC 1.15.1.1]
  108856652: superoxide dismutase [Cu-Zn] 1 [K04565; EC 1.15.1.1]
  130509147: superoxide dismutase [Cu-Zn] 1-like [K04565; EC 1.15.1.1]
  130510559: superoxide dismutase [Cu-Zn], chloroplastic-like [K04565; EC 1.15.1.1]
  108817137: peroxisome biogenesis protein 2 [K06664; EC 2.3.2.27, 2.3.2.36]
  108812689: 3-ketoacyl-CoA thiolase 5, peroxisomal isoform X1 [K07513; EC 2.3.1.16]
  108832790: 3-ketoacyl-CoA thiolase 2, peroxisomal [K07513; EC 2.3.1.16]
  108844080: 3-ketoacyl-CoA thiolase 2, peroxisomal [K07513; EC 2.3.1.16]
  108855575: 3-ketoacyl-CoA thiolase 2, peroxisomal [K07513; EC 2.3.1.16]
  130503234: 3-ketoacyl-CoA thiolase 5, peroxisomal isoform X1 [K07513; EC 2.3.1.16]
  108805776: glycolate oxidase 2 isoform X1 [K11517; EC 1.1.3.15]
  108812888: peroxisomal (S)-2-hydroxyacid oxidase GLO4 isoform X1 [K11517; EC 1.1.3.15]
  108835798: glycolate oxidase 1 [K11517; EC 1.1.3.15]
  108835799: glycolate oxidase 1-like [K11517; EC 1.1.3.15]
  108835960: glycolate oxidase 1 [K11517; EC 1.1.3.15]
  108849817: glycolate oxidase 3 [K11517; EC 1.1.3.15]
  108856778: glycolate oxidase 2 [K11517; EC 1.1.3.15]
  108857146: peroxisomal (S)-2-hydroxyacid oxidase GLO3 [K11517; EC 1.1.3.15]
  108863187: glycolate oxidase 1 isoform X1 [K11517; EC 1.1.3.15]
  108863188: glycolate oxidase 2 [K11517; EC 1.1.3.15]
  130500717: glycolate oxidase 2 [K11517; EC 1.1.3.15]
  130510476: glycolate oxidase 3 [K11517; EC 1.1.3.15]
  108817706: 2-hydroxyacyl-CoA lyase [K12261; EC 4.1.2.63]
  130499757: delta(3,5)-Delta(2,4)-dienoyl-CoA isomerase, peroxisomal [K12663; EC 5.3.3.21]
  108856424: peroxisomal 2,4-dienoyl-CoA reductase [(3E)-enoyl-CoA-producing] [K13237; EC 1.3.1.124]
  108856608: peroxisomal 2,4-dienoyl-CoA reductase [(3E)-enoyl-CoA-producing] [K13237; EC 1.3.1.124]
  130495182: peroxisomal 2,4-dienoyl-CoA reductase [(3E)-enoyl-CoA-producing]-like [K13237; EC 1.3.1.124]
  108847008: peroxisome biogenesis protein 16 [K13335]
  108806815: peroxisome biogenesis protein 3-1 [K13336]
  108814868: peroxisome biogenesis protein 3-2 [K13336]
  108857591: peroxisome biogenesis protein 3-1 [K13336]
  130496223: peroxisome biogenesis protein 3-1-like isoform X1 [K13336]
  130503588: peroxisome biogenesis protein 3-1-like [K13336]
  108817969: peroxisomal ATPase PEX1 isoform X1 [K13338; EC 3.6.4.-]
  108863208: peroxisomal ATPase PEX6 [K13339; EC 3.6.4.-]
  108847890: peroxisome biogenesis protein 5 [K13342]
  130501242: peroxisome biogenesis protein 5-like [K13342]
  130505046: peroxisome biogenesis protein 5-like [K13342]
  108823350: peroxisomal membrane protein PEX14 [K13343]
  108863106: peroxisomal membrane protein PEX14 [K13343]
  108863210: peroxisome biogenesis protein 12 [K13345]
  108856358: peroxisome biogenesis factor 10 isoform X1 [K13346; EC 2.3.2.27]
  108857576: peroxisomal adenine nucleotide carrier 1 [K13354]
  108807270: probable fatty acyl-CoA reductase 5 [K13356; EC 1.2.1.84]
  108809645: fatty acyl-CoA reductase 2, chloroplastic-like [K13356; EC 1.2.1.84]
  108814213: fatty acyl-CoA reductase 1 [K13356; EC 1.2.1.84]
  108816410: putative fatty acyl-CoA reductase 7 [K13356; EC 1.2.1.84]
  108819294: fatty acyl-CoA reductase 3 [K13356; EC 1.2.1.84]
  108828320: fatty acyl-CoA reductase 1 [K13356; EC 1.2.1.84]
  108833819: LOW QUALITY PROTEIN: fatty acyl-CoA reductase 2, chloroplastic [K13356; EC 1.2.1.84]
  108845811: putative fatty acyl-CoA reductase 7 [K13356; EC 1.2.1.84]
  108849025: fatty acyl-CoA reductase 3 isoform X1 [K13356; EC 1.2.1.84]
  108858609: LOW QUALITY PROTEIN: fatty acyl-CoA reductase 6, chloroplastic [K13356; EC 1.2.1.84]
  108859682: probable fatty acyl-CoA reductase 4 [K13356; EC 1.2.1.84]
  108861443: fatty acyl-CoA reductase 2, chloroplastic [K13356; EC 1.2.1.84]
  130505746: putative fatty acyl-CoA reductase 7 isoform X1 [K13356; EC 1.2.1.84]
  108821942: ABC transporter D family member 1 isoform X1 [K25819; EC 7.6.2.4]
  108836938: ABC transporter D family member 1 [K25819; EC 7.6.2.4]
  108855003: ABC transporter D family member 1 [K25819; EC 7.6.2.4]
  130494806: ABC transporter D family member 1-like [K25819; EC 7.6.2.4]
  130498707: ABC transporter D family member 1 [K25819; EC 7.6.2.4]
  130498790: ABC transporter D family member 1-like isoform X1 [K25819; EC 7.6.2.4]
  130505226: ABC transporter D family member 1-like isoform X1 [K25819; EC 7.6.2.4]
  130506354: ABC transporter D family member 1-like [K25819; EC 7.6.2.4]
  130507182: ABC transporter D family member 1-like [K25819; EC 7.6.2.4]
